# Mismatch repair - Rhodopseudomonas palustris BisB18
KEGG pathway rpc03430
Organism: Rhodopseudomonas palustris BisB18 (Prokaryotes > Bacteria > Alphaproteobacteria > Rhodopseudomonas)
Genes are placed on KEGG's reference pathway by orthology. The organism may not use every step.
Class: Genetic Information Processing > Replication and repair

Genes
- RPC_0363: DNA mismatch repair protein MutS [K03555]
- RPC_1389: DNA mismatch repair protein MutL [K03572]
- RPC_2745: UvrD/REP helicase [K03657; EC 5.6.2.4]
- RPC_3279: ATP-dependent DNA helicase, Rep family [K03657; EC 5.6.2.4]
- RPC_3542: UvrD/REP helicase [K03657; EC 5.6.2.4]
- RPC_4621: Exodeoxyribonuclease VII large subunit [K03601; EC 3.1.11.6]
- RPC_1150: Exodeoxyribonuclease VII small subunit [K03602; EC 3.1.11.6]
- RPC_2813: exonuclease RecJ [K07462; EC 3.1.-.-]
- RPC_2755: single-strand binding protein [K03111]
- RPC_2433: DNA polymerase III, alpha subunit [K02337; EC 2.7.7.7]
- RPC_0002: DNA polymerase III, beta subunit [K02338; EC 2.7.7.7]
- RPC_4848: DNA polymerase III, subunits gamma and tau [K02343; EC 2.7.7.7]
- RPC_0286: DNA polymerase III, delta subunit [K02340; EC 2.7.7.7]
- RPC_2704: DNA polymerase III, delta prime subunit [K02341; EC 2.7.7.7]
- RPC_0297: DNA polymerase III, epsilon subunit [K02342; EC 2.7.7.7]
- RPC_3293: Exonuclease [K02342; EC 2.7.7.7]
- RPC_2315: DNA polymerase III, chi subunit [K02339; EC 2.7.7.7]
- RPC_3294: DNA ligase, NAD-dependent [K01972; EC 6.5.1.2]
